# LOC107424128 targets

Organism: Ziziphus jujuba
Source: PlantRegMap
Method: promoter motif matches that lie in conserved elements or pass the FunTFBS conservation filter

Targets with a functional binding site (FunTFBS) (10):
LOC107403514, LOC107405410, LOC107412515, LOC107414841, LOC107422536, LOC107423090, LOC107430157, LOC107430158, LOC107433522, LOC107433544

Targets with a motif in a conserved element (87):
LOC107403500, LOC107404600, LOC107405384, LOC107405480, LOC107405642, LOC107405772, LOC107406064, LOC107406230, LOC107407207, LOC107407232, LOC107411026, LOC107411438, LOC107411970, LOC107412092, LOC107412761, LOC107413122, LOC107413218, LOC107413249, LOC107413515, LOC107414128, LOC107414488, LOC107415013, LOC107415030, LOC107415239, LOC107415321,
LOC107415679, LOC107415726, LOC107416270, LOC107416701, LOC107416761, LOC107417565, LOC107417992, LOC107418143, LOC107418516, LOC107418608, LOC107418609, LOC107419289, LOC107419619, LOC107419798, LOC107420010, LOC107420053, LOC107420329, LOC107421089, LOC107421435, LOC107421904, LOC107423107, LOC107423457, LOC107423863, LOC107423965, LOC107424381,
LOC107424462, LOC107424845, LOC107424911, LOC107425318, LOC107425438, LOC107425481, LOC107425875, LOC107426049, LOC107426548, LOC107426638, LOC107426740, LOC107426953, LOC107427038, LOC107427829, LOC107427869, LOC107427914, LOC107428034, LOC107429128, LOC107430819, LOC107430836, LOC107431222, LOC107431307, LOC107431492, LOC107431938, LOC107432526,
LOC107433221, LOC107433345, LOC107433509, LOC107433578, LOC107433837, LOC107434157, LOC107434917, LOC107434918, LOC107435471, TRNAD-GUC, TRNAG-UCC, TRNAT-CGU

Product: NAC domain-containing protein 76
